Tyrosine metabolism in Gemmiger formicilis ATCC 27749
Subsystem of AGORA2 Gemmiger formicilis ATCC 27749, a genome-scale metabolic model of Gemmiger formicilis ATCC 27749, version 2.01. It holds 3 reactions and 5 genes.
Reactions are grouped by the subsystem they have in other AGORA2 strains.

1. prephenate dehydrogenase, EC 1.3.1.12
   Nicotinamide adenine dinucleotide + Prephenate -> 3-(4-hydroxyphenyl)pyruvate + Carbon dioxide + Nicotinamide adenine dinucleotide - reduced  (cytoplasm)
   Genes: B5D32_RS00390

2. Tyrosine Transaminase, EC 2.6.1.1, 2.6.1.5, 2.6.1.57, 2.6.1.9
   2-Oxoglutarate + L-tyrosine <-> 3-(4-hydroxyphenyl)pyruvate + L-glutamate  (cytoplasm)
   Genes: B5D32_RS10990 or B5D32_RS08575 or B5D32_RS09735 or B5D32_RS07535 or B5D32_RS09735

3. PrephenateNADP+ oxidoreductase(decarboxylating), EC 1.3.1.13
   Nicotinamide adenine dinucleotide phosphate + Prephenate -> 3-(4-hydroxyphenyl)pyruvate + Carbon dioxide + Nicotinamide adenine dinucleotide phosphate - reduced  (cytoplasm)
   Genes: B5D32_RS00390